A KEGG organism pathway
Organism: Anguilla anguilla (European eel) (Eukaryotes > Animals > Fishes > other Teleostei)
Derived from the reference map by orthology, which does not show that the pathway is active here.

[Reaction sequence 1]
1. Acetyl-[acyl-carrier protein] + Malonyl-[acyl-carrier protein] => Acetoacetyl-[acp]. Acetyl-[acyl-carrier protein] + Malonyl-[acyl-carrier protein] <=> Acetoacetyl-[acp] + CO2 + Acyl-carrier protein (R04355, EC 2.3.1.179, 2.3.1.85). Catalysed by fatty acid synthase, animal type: fasn (118221028); 3-oxoacyl-[acyl-carrier-protein] synthase II: oxsm (118234409).
2. Acetoacetyl-[acp] <=> (3R)-3-Hydroxybutanoyl-[acyl-carrier protein]. (3R)-3-Hydroxybutanoyl-[acyl-carrier protein] + NADP+ <=> Acetoacetyl-[acp] + NADPH + H+ (R04533, EC 2.3.1.85, 1.1.1.-). Catalysed by fatty acid synthase, animal type: fasn; carbonyl reductase 4 / 3-oxoacyl-[acyl-carrier protein] reductase beta subunit: cbr4 (118226032).
3. (3R)-3-Hydroxybutanoyl-[acyl-carrier protein] <=> But-2-enoyl-[acyl-carrier protein]. (3R)-3-Hydroxybutanoyl-[acyl-carrier protein] <=> But-2-enoyl-[acyl-carrier protein] + H2O (R04428, EC 2.3.1.85, 4.2.1.-). Catalysed by fatty acid synthase, animal type: fasn; 3-hydroxyacyl-thioester dehydratase, animal type: 118208575.
4. But-2-enoyl-[acyl-carrier protein] <=> Butyryl-[acp]. Butyryl-[acp] + NADP+ <=> But-2-enoyl-[acyl-carrier protein] + NADPH + H+ (R04430, EC 2.3.1.85, 1.3.1.-). Catalysed by fatty acid synthase, animal type: fasn; mitochondrial enoyl-[acyl-carrier protein] reductase / trans-2-enoyl-CoA reductase: mecr (118225610), 118230390.
5. Butyryl-[acp] + Malonyl-[acyl-carrier protein] => 3-Oxohexanoyl-[acp]. Butyryl-[acp] + Malonyl-[acyl-carrier protein] <=> 3-Oxohexanoyl-[acp] + CO2 + Acyl-carrier protein (R04952, EC 2.3.1.179, 2.3.1.85). Catalysed by fatty acid synthase, animal type: fasn; 3-oxoacyl-[acyl-carrier-protein] synthase II: oxsm.
6. 3-Oxohexanoyl-[acp] <=> (3R)-3-Hydroxyhexanoyl-[acyl-carrier protein]. (3R)-3-Hydroxyhexanoyl-[acyl-carrier protein] + NADP+ <=> 3-Oxohexanoyl-[acp] + NADPH + H+ (R04953, EC 2.3.1.85, 1.1.1.-). Catalysed by fatty acid synthase, animal type: fasn; carbonyl reductase 4 / 3-oxoacyl-[acyl-carrier protein] reductase beta subunit: cbr4.
7. (3R)-3-Hydroxyhexanoyl-[acyl-carrier protein] <=> trans-Hex-2-enoyl-[acp]. (3R)-3-Hydroxyhexanoyl-[acyl-carrier protein] <=> trans-Hex-2-enoyl-[acp] + H2O (R04954, EC 2.3.1.85, 4.2.1.-). Catalysed by fatty acid synthase, animal type: fasn; 3-hydroxyacyl-thioester dehydratase, animal type: 118208575.
8. trans-Hex-2-enoyl-[acp] <=> Hexanoyl-[acp]. Hexanoyl-[acp] + NADP+ <=> trans-Hex-2-enoyl-[acp] + NADPH + H+ (R04956, EC 2.3.1.85, 1.3.1.-). Catalysed by fatty acid synthase, animal type: fasn; mitochondrial enoyl-[acyl-carrier protein] reductase / trans-2-enoyl-CoA reductase: mecr, 118230390.
9. Hexanoyl-[acp] + Malonyl-[acyl-carrier protein] => 3-Oxooctanoyl-[acp]. Hexanoyl-[acp] + Malonyl-[acyl-carrier protein] <=> 3-Oxooctanoyl-[acp] + CO2 + Acyl-carrier protein (R04957, EC 2.3.1.179, 2.3.1.85). Catalysed by fatty acid synthase, animal type: fasn; 3-oxoacyl-[acyl-carrier-protein] synthase II: oxsm.
10. 3-Oxooctanoyl-[acp] <=> (3R)-3-Hydroxyoctanoyl-[acyl-carrier protein]. (3R)-3-Hydroxyoctanoyl-[acyl-carrier protein] + NADP+ <=> 3-Oxooctanoyl-[acp] + NADPH + H+ (R04536, EC 2.3.1.85, 1.1.1.-). Catalysed by fatty acid synthase, animal type: fasn; carbonyl reductase 4 / 3-oxoacyl-[acyl-carrier protein] reductase beta subunit: cbr4.
11. (3R)-3-Hydroxyoctanoyl-[acyl-carrier protein] <=> trans-Oct-2-enoyl-[acp]. (3R)-3-Hydroxyoctanoyl-[acyl-carrier protein] <=> trans-Oct-2-enoyl-[acp] + H2O (R04537, EC 2.3.1.85, 4.2.1.-). Catalysed by fatty acid synthase, animal type: fasn; 3-hydroxyacyl-thioester dehydratase, animal type: 118208575.
12. trans-Oct-2-enoyl-[acp] <=> Octanoyl-[acp]. Octanoyl-[acp] + NADP+ <=> trans-Oct-2-enoyl-[acp] + NADPH + H+ (R04959, EC 2.3.1.85, 1.3.1.-). Catalysed by fatty acid synthase, animal type: fasn; mitochondrial enoyl-[acyl-carrier protein] reductase / trans-2-enoyl-CoA reductase: mecr, 118230390.
13. Octanoyl-[acp] + Malonyl-[acyl-carrier protein] => 3-Oxodecanoyl-[acp]. Octanoyl-[acp] + Malonyl-[acyl-carrier protein] <=> 3-Oxodecanoyl-[acp] + CO2 + Acyl-carrier protein (R04960, EC 2.3.1.179, 2.3.1.85). Catalysed by fatty acid synthase, animal type: fasn; 3-oxoacyl-[acyl-carrier-protein] synthase II: oxsm.
14. 3-Oxodecanoyl-[acp] <=> (3R)-3-Hydroxydecanoyl-[acyl-carrier protein]. (3R)-3-Hydroxydecanoyl-[acyl-carrier protein] + NADP+ <=> 3-Oxodecanoyl-[acp] + NADPH (R04534, EC 2.3.1.85, 1.1.1.-). Catalysed by fatty acid synthase, animal type: fasn; carbonyl reductase 4 / 3-oxoacyl-[acyl-carrier protein] reductase beta subunit: cbr4.
15. (3R)-3-Hydroxydecanoyl-[acyl-carrier protein] <=> trans-Dec-2-enoyl-[acp]. (3R)-3-Hydroxydecanoyl-[acyl-carrier protein] <=> trans-Dec-2-enoyl-[acp] + H2O (R04535, EC 2.3.1.85, 4.2.1.-). Catalysed by fatty acid synthase, animal type: fasn; 3-hydroxyacyl-thioester dehydratase, animal type: 118208575.
16. trans-Dec-2-enoyl-[acp] <=> Decanoyl-[acp]. Decanoyl-[acp] + NADP+ <=> trans-Dec-2-enoyl-[acp] + NADPH + H+ (R04962, EC 2.3.1.85, 1.3.1.-). Catalysed by fatty acid synthase, animal type: fasn; mitochondrial enoyl-[acyl-carrier protein] reductase / trans-2-enoyl-CoA reductase: mecr, 118230390.
17. Decanoyl-[acp] + Malonyl-[acyl-carrier protein] => 3-Oxododecanoyl-[acp]. Decanoyl-[acp] + Malonyl-[acyl-carrier protein] <=> 3-Oxododecanoyl-[acp] + CO2 + Acyl-carrier protein (R04963, EC 2.3.1.179, 2.3.1.85). Catalysed by fatty acid synthase, animal type: fasn; 3-oxoacyl-[acyl-carrier-protein] synthase II: oxsm.
18. 3-Oxododecanoyl-[acp] <=> (3R)-3-Hydroxydodecanoyl-[acyl-carrier protein]. (3R)-3-Hydroxydodecanoyl-[acyl-carrier protein] + NADP+ <=> 3-Oxododecanoyl-[acp] + NADPH + H+ (R04964, EC 2.3.1.85, 1.1.1.-). Catalysed by fatty acid synthase, animal type: fasn; carbonyl reductase 4 / 3-oxoacyl-[acyl-carrier protein] reductase beta subunit: cbr4.
19. (3R)-3-Hydroxydodecanoyl-[acyl-carrier protein] <=> trans-Dodec-2-enoyl-[acp]. (3R)-3-Hydroxydodecanoyl-[acyl-carrier protein] <=> trans-Dodec-2-enoyl-[acp] + H2O (R04965, EC 2.3.1.85, 4.2.1.-). Catalysed by fatty acid synthase, animal type: fasn; 3-hydroxyacyl-thioester dehydratase, animal type: 118208575.
20. trans-Dodec-2-enoyl-[acp] <=> Dodecanoyl-[acyl-carrier protein]. Dodecanoyl-[acyl-carrier protein] + NADP+ <=> trans-Dodec-2-enoyl-[acp] + NADPH + H+ (R04725, EC 2.3.1.85, 1.3.1.-). Catalysed by fatty acid synthase, animal type: fasn; mitochondrial enoyl-[acyl-carrier protein] reductase / trans-2-enoyl-CoA reductase: mecr, 118230390.
21. Dodecanoyl-[acyl-carrier protein] + Malonyl-[acyl-carrier protein] => 3-Oxotetradecanoyl-[acp]. Dodecanoyl-[acyl-carrier protein] + Malonyl-[acyl-carrier protein] <=> 3-Oxotetradecanoyl-[acp] + CO2 + Acyl-carrier protein (R04726, EC 2.3.1.179, 2.3.1.85). Catalysed by fatty acid synthase, animal type: fasn; 3-oxoacyl-[acyl-carrier-protein] synthase II: oxsm.
22. 3-Oxotetradecanoyl-[acp] <=> (3R)-3-Hydroxytetradecanoyl-[acyl-carrier protein]. (3R)-3-Hydroxytetradecanoyl-[acyl-carrier protein] + NADP+ <=> 3-Oxotetradecanoyl-[acp] + NADPH + H+ (R04566, EC 2.3.1.85, 1.1.1.-). Catalysed by fatty acid synthase, animal type: fasn; carbonyl reductase 4 / 3-oxoacyl-[acyl-carrier protein] reductase beta subunit: cbr4.
23. (3R)-3-Hydroxytetradecanoyl-[acyl-carrier protein] <=> trans-Tetradec-2-enoyl-[acp]. (3R)-3-Hydroxytetradecanoyl-[acyl-carrier protein] <=> trans-Tetradec-2-enoyl-[acp] + H2O (R04568, EC 2.3.1.85, 4.2.1.-). Catalysed by fatty acid synthase, animal type: fasn; 3-hydroxyacyl-thioester dehydratase, animal type: 118208575.
24. trans-Tetradec-2-enoyl-[acp] <=> Tetradecanoyl-[acp]. Tetradecanoyl-[acp] + NADP+ <=> trans-Tetradec-2-enoyl-[acp] + NADPH + H+ (R04967, EC 2.3.1.85, 1.3.1.-). Catalysed by fatty acid synthase, animal type: fasn; mitochondrial enoyl-[acyl-carrier protein] reductase / trans-2-enoyl-CoA reductase: mecr, 118230390.
25. Tetradecanoyl-[acp] + Malonyl-[acyl-carrier protein] => 3-Oxohexadecanoyl-[acp]. Tetradecanoyl-[acp] + Malonyl-[acyl-carrier protein] <=> 3-Oxohexadecanoyl-[acp] + CO2 + Acyl-carrier protein (R04968, EC 2.3.1.179, 2.3.1.85). Catalysed by fatty acid synthase, animal type: fasn; 3-oxoacyl-[acyl-carrier-protein] synthase II: oxsm.
26. 3-Oxohexadecanoyl-[acp] <=> (3R)-3-Hydroxypalmitoyl-[acyl-carrier protein]. (3R)-3-Hydroxypalmitoyl-[acyl-carrier protein] + NADP+ <=> 3-Oxohexadecanoyl-[acp] + NADPH + H+ (R04543, EC 2.3.1.85, 1.1.1.-). Catalysed by fatty acid synthase, animal type: fasn; carbonyl reductase 4 / 3-oxoacyl-[acyl-carrier protein] reductase beta subunit: cbr4.
27. (3R)-3-Hydroxypalmitoyl-[acyl-carrier protein] <=> trans-Hexadec-2-enoyl-[acp]. (3R)-3-Hydroxypalmitoyl-[acyl-carrier protein] <=> trans-Hexadec-2-enoyl-[acp] + H2O (R04544, EC 2.3.1.85, 4.2.1.-). Catalysed by fatty acid synthase, animal type: fasn; 3-hydroxyacyl-thioester dehydratase, animal type: 118208575.
28. trans-Hexadec-2-enoyl-[acp] <=> Hexadecanoyl-[acp]. Hexadecanoyl-[acp] + NADP+ <=> trans-Hexadec-2-enoyl-[acp] + NADPH + H+ (R04970, EC 2.3.1.85, 1.3.1.-). Catalysed by fatty acid synthase, animal type: fasn; mitochondrial enoyl-[acyl-carrier protein] reductase / trans-2-enoyl-CoA reductase: mecr, 118230390.

[Reaction sequence 2]
1. Acetyl-CoA <=> Malonyl-CoA. ATP + Acetyl-CoA + HCO3- <=> ADP + Orthophosphate + Malonyl-CoA (R00742, EC 6.4.1.2). Catalysed by acetyl-CoA carboxylase / biotin carboxylase 2: acacb (118237551); acetyl-CoA carboxylase / biotin carboxylase 1: acaca (118235736).
2. Malonyl-CoA => Malonyl-[acyl-carrier protein]. Malonyl-CoA + Acyl-carrier protein <=> CoA + Malonyl-[acyl-carrier protein] (R01626, EC 2.3.1.39, 2.3.1.85). Catalysed by [acyl-carrier-protein] S-malonyltransferase: mcat (118232626); fatty acid synthase, animal type: fasn.
3. From the substrate of step 1: Acetyl-CoA => Acetyl-[acyl-carrier protein]. Acetyl-CoA + Acyl-carrier protein <=> CoA + Acetyl-[acyl-carrier protein] (R01624, EC 2.3.1.85). Catalysed by fatty acid synthase, animal type: fasn.
4. Acetyl-[acyl-carrier protein] + Malonyl-[acyl-carrier protein] => Acetoacetyl-[acp]. Reaction R04355 (fasn, oxsm), as in step 1 of reaction sequence 1.

[Further reactions]
Hexadecanoic acid => Palmitoyl-CoA. ATP + Hexadecanoic acid + CoA <=> AMP + Palmitoyl-CoA + Diphosphate (R01280, EC 6.2.1.3). Catalysed by long-chain-fatty-acid---CoA ligase: acsl2 (118206779), acsl3a (118210104), acsl5 (118219804), acsl4a (118222216), acsl1a (118228054), 118229256, 118231809, acsl6 (118236007); long-chain-fatty-acid---CoA ligase: 118212181, acsbg1 (118215360), acsbg2 (118225544), 118229391.
Acyl-[acyl-carrier protein] + Malonyl-[acyl-carrier protein] => 3-Oxoacyl-[acyl-carrier protein]. Acyl-[acyl-carrier protein] + Malonyl-[acyl-carrier protein] <=> 3-Oxoacyl-[acyl-carrier protein] + CO2 + Acyl-carrier protein (R02768, EC 2.3.1.179). Catalysed by 3-oxoacyl-[acyl-carrier-protein] synthase II: oxsm.
3-Oxoacyl-[acyl-carrier protein] <=> (3R)-3-Hydroxyacyl-[acyl-carrier protein]. (3R)-3-Hydroxyacyl-[acyl-carrier protein] + NADP+ <=> 3-Oxoacyl-[acyl-carrier protein] + NADPH + H+ (R02767, EC 1.1.1.-). Catalysed by carbonyl reductase 4 / 3-oxoacyl-[acyl-carrier protein] reductase beta subunit: cbr4.
(3R)-3-Hydroxyacyl-[acyl-carrier protein] <=> trans-2,3-Dehydroacyl-[acyl-carrier protein]. (3R)-3-Hydroxyacyl-[acyl-carrier protein] <=> trans-2,3-Dehydroacyl-[acyl-carrier protein] + H2O (R10208, EC 4.2.1.-). Catalysed by 3-hydroxyacyl-thioester dehydratase, animal type: 118208575.
trans-2,3-Dehydroacyl-[acyl-carrier protein] <=> Acyl-[acyl-carrier protein]. Acyl-[acyl-carrier protein] + NADP+ <=> trans-2,3-Dehydroacyl-[acyl-carrier protein] + NADPH + H+ (R01404, EC 1.3.1.-). Catalysed by fatty acid synthase, animal type: fasn; mitochondrial enoyl-[acyl-carrier protein] reductase / trans-2-enoyl-CoA reductase: mecr, 118230390.
Hexadecanoyl-[acp] + Malonyl-[acyl-carrier protein] => 3-Oxostearoyl-[acp]. Hexadecanoyl-[acp] + Malonyl-[acyl-carrier protein] <=> 3-Oxostearoyl-[acp] + Acyl-carrier protein + CO2 (R07762, EC 2.3.1.179). Catalysed by 3-oxoacyl-[acyl-carrier-protein] synthase II: oxsm.
Octanoyl-[acp] => Octanoic acid. Octanoyl-[acp] + H2O <=> Acyl-carrier protein + Octanoic acid (R08157, EC 3.1.2.21). Catalysed by medium-chain acyl-[acyl-carrier-protein] hydrolase: olah (118234258).
Decanoyl-[acp] => Decanoic acid. Decanoyl-[acp] + H2O <=> Acyl-carrier protein + Decanoic acid (R08158, EC 3.1.2.21). Catalysed by medium-chain acyl-[acyl-carrier-protein] hydrolase: olah.
Dodecanoyl-[acyl-carrier protein] => Dodecanoic acid. Dodecanoyl-[acyl-carrier protein] + H2O <=> Acyl-carrier protein + Dodecanoic acid (R04014, EC 3.1.2.21). Catalysed by medium-chain acyl-[acyl-carrier-protein] hydrolase: olah.
Tetradecanoyl-[acp] => Tetradecanoic acid. Tetradecanoyl-[acp] + H2O <=> Acyl-carrier protein + Tetradecanoic acid (R08159, EC 3.1.2.14). Catalysed by fatty acid synthase, animal type: fasn.
Hexadecanoyl-[acp] => Hexadecanoic acid. Hexadecanoyl-[acp] + H2O <=> Acyl-carrier protein + Hexadecanoic acid (R01706, EC 2.3.1.85). Catalysed by fatty acid synthase, animal type: fasn.
Malonyl-CoA + Acetyl-CoA => Long-chain fatty acid. Acetyl-CoA + n Malonyl-CoA + 2n NADPH + 2n H+ <=> Long-chain fatty acid + n CO2 + 2n NADP+ + (n+1) CoA + n H2O (R05188, EC 2.3.1.85). Catalysed by fatty acid synthase, animal type: fasn.
Long-chain fatty acid => Long-chain acyl-CoA. ATP + Long-chain fatty acid + CoA <=> AMP + Diphosphate + Long-chain acyl-CoA (R00390, EC 6.2.1.3). Catalysed by long-chain-fatty-acid---CoA ligase: acsl2, acsl3a, acsl5, acsl4a, acsl1a, 118229256, 118231809, acsl6; long-chain-fatty-acid---CoA ligase: 118212181, acsbg1, acsbg2, 118229391.
Malonate => Malonyl-CoA. ATP + Malonate + CoA <=> AMP + Diphosphate + Malonyl-CoA (R12300, EC 6.2.1.76, 6.2.1.-). Catalysed by malonyl-CoA/methylmalonyl-CoA synthetase: acsf3 (118215780).
Long-chain acyl-[acyl-carrier protein] => Long-chain fatty acid. Long-chain acyl-[acyl-carrier protein] + H2O <=> Acyl-carrier protein + Long-chain fatty acid (R12329, EC 3.1.2.21). Catalysed by medium-chain acyl-[acyl-carrier-protein] hydrolase: olah.

[Other genes on the map]
hsd17b8 (118232975): 17beta-estradiol 17-dehydrogenase / 3alpha(17beta)-hydroxysteroid dehydrogenase (NAD+) / 3-oxoacyl-[acyl-carrier protein] reductase alpha subunit [K13370; EC 1.1.1.62, 1.1.1.239]

Name of this pathway: Fatty acid biosynthesis - Anguilla anguilla (European eel)
KEGG pathway aang00061
Class: Metabolism > Lipid metabolism

[Modules complete in this genome]
beta-Oxidation, acyl-CoA synthesis (M00086)
Fatty acid biosynthesis, initiation (M00082)
Fatty acid biosynthesis, elongation (M00083)
Fatty acid biosynthesis in mitochondria, animals (M00873)
